Organism: Chara braunii
Source: MapMan bin assignment (PLAZA 5.0)

Genes assigned to this bin (1):
- CBR_g46688

MapMan bin: Coenzyme metabolism > iron-sulfur cluster assembly machinery > mitochondrial ISC system > transfer phase > assembly factor (IBA57)
Identifier: 7.11.2.2.4
Parent bin: Coenzyme metabolism > iron-sulfur cluster assembly machinery > mitochondrial ISC system > transfer phase
